A KEGG organism pathway
Organism: Streptomyces cyanogenus (Prokaryotes > Bacteria > Actinomycetota > Streptomyces)
Derived from the reference map by orthology, which does not show that the pathway is active here.

Reactions:
  Succinate + Quinone => Fumarate + Hydroquinone. Quinone + Succinate <=> Hydroquinone + Fumarate (R02164, EC 1.3.5.1). Catalysed by succinate dehydrogenase flavoprotein subunit: sdhA (S1361_24235), frdA1 (S1361_25215), frdA2 (S1361_34655); succinate dehydrogenase iron-sulfur subunit: sdhB1 (S1361_24230), sdhB2 (S1361_25210), frdB (S1361_34660); succinate dehydrogenase cytochrome b subunit: S1361_24245, S1361_34650; succinate dehydrogenase membrane anchor subunit: S1361_24240.
  Ubiquinone + NADH + H+ => Ubiquinol + NAD+. Ubiquinone + NADH + H+ + 4 H+ <=> Ubiquinol + NAD+ + 4 H+ (R11945, EC 7.1.1.2). Catalysed by NADH-quinone oxidoreductase subunit A: ndhC1 (S1361_22915), ndhC2 (S1361_23130); NADH-quinone oxidoreductase subunit B: nqo3 (S1361_22920), nuoB (S1361_23135); NADH-quinone oxidoreductase subunit C: nuoC1 (S1361_22925), nqo9 (S1361_23140); NADH-quinone oxidoreductase subunit D: nqo2 (S1361_22080), nqo4 (S1361_22930); NADH-quinone oxidoreductase subunit E: nuoE (S1361_22935); NADH-quinone oxidoreductase subunit F: nqo5 (S1361_22940); NADH-quinone oxidoreductase subunit G: nqo6 (S1361_22945); NADH-quinone oxidoreductase subunit H: nqo7 (S1361_22950), nuoH (S1361_23145); NADH-quinone oxidoreductase subunit I: nqo8 (S1361_22955), nuoI (S1361_23150); NADH-quinone oxidoreductase subunit J: nuoJ1 (S1361_22960), nuoJ2 (S1361_23155); NADH-quinone oxidoreductase subunit K: S1361_22965, nuoK (S1361_23160); NADH-quinone oxidoreductase subunit L: nuoL1 (S1361_22970), nuoL2 (S1361_23165); NADH-quinone oxidoreductase subunit M: nuoM (S1361_22975), ndhD1 (S1361_23170); NADH-quinone oxidoreductase subunit N: nuoN1 (S1361_22980), nuoN2 (S1361_23175).

Other genes on the map:
  ndh (S1361_00990): NADH dehydrogenase [K03885; EC 1.6.5.9]
  S1361_02985: NADH dehydrogenase-like protein [K03885; EC 1.6.5.9]
  S1361_16635: NADH dehydrogenase-like protein [K03885; EC 1.6.5.9]
  S1361_18975: NADH dehydrogenase-like protein [K03885; EC 1.6.5.9]
  S1361_32355: NADH dehydrogenase-like protein [K03885; EC 1.6.5.9]
  aioB (S1361_11810): Arsenite oxidase subunit AioB precursor [K03890; EC 7.1.1.8]
  petB (S1361_11805): Cytochrome b6 [K03891; EC 7.1.1.8]
  qcrB (S1361_35435): Menaquinol-cytochrome c reductase cytochrome b subunit [K03891; EC 7.1.1.8]
  qcrC (S1361_11815): Menaquinol-cytochrome c reductase cytochrome c subunit [K03889; EC 7.1.1.8]
  ctaB (S1361_10595): Protoheme IX farnesyltransferase [K02257; EC 2.5.1.141]
  ctaF1 (S1361_11835): Cytochrome c oxidase polypeptide 4 [K27109; EC 7.1.1.9]
  ctaE (S1361_11820): Cytochrome c oxidase subunit 3 [K02276; EC 7.1.1.9]
  ctaD1 (S1361_09680): Cytochrome c oxidase subunit 1 [K02274; EC 7.1.1.9]
  ctaD2 (S1361_11840): Cytochrome c oxidase subunit 1 [K02274; EC 7.1.1.9]
  ctaD3 (S1361_13355): Cytochrome c oxidase subunit 1 [K02274; EC 7.1.1.9]
  ctaD4 (S1361_35445): Cytochrome c oxidase subunit 1 [K02274; EC 7.1.1.9]
  ctaD5 (S1361_35530): Cytochrome c oxidase subunit 1 [K02274; EC 7.1.1.9]
  ctaC (S1361_11845): Cytochrome c oxidase subunit 2 precursor [K02275; EC 7.1.1.9]
  ctaA (S1361_10575): Heme A synthase [K02259; EC 1.17.99.9]
  appC (S1361_19810): Cytochrome bd-II ubiquinol oxidase subunit 1 [K00425; EC 7.1.1.7]
  cydB (S1361_19805): Cytochrome bd-I ubiquinol oxidase subunit 2 [K00426; EC 7.1.1.7]
  atpA (S1361_26515): ATP synthase subunit alpha [K02111; EC 7.1.2.2, 7.2.2.1]
  atpD (S1361_26525): ATP synthase subunit beta [K02112; EC 7.1.2.2, 7.2.2.1]
  atpG (S1361_26520): ATP synthase gamma chain [K02115]
  atpH (S1361_26510): ATP synthase subunit delta [K02113]
  atpC (S1361_26530): ATP synthase epsilon chain [K02114]
  atpB (S1361_26495): ATP synthase subunit a [K02108]
  atpF (S1361_26505): ATP synthase subunit b [K02109]
  atpE (S1361_26500): ATP synthase subunit c [K02110]
  ppa (S1361_21995): Inorganic pyrophosphatase [K01507; EC 3.6.1.1]
  ppk (S1361_18810): Polyphosphate kinase [K00937; EC 2.7.4.1]
  S1361_18030: Polyphosphate kinase 2 (PPK2) [K22468; EC 2.7.4.34]
  S1361_31905: Polyphosphate kinase 2 (PPK2) [K22468; EC 2.7.4.34]

This pathway is Oxidative phosphorylation - Streptomyces cyanogenus.
KEGG pathway scyg00190
Class: Metabolism > Energy metabolism

Modules complete in this genome:
  NADH:quinone oxidoreductase, prokaryotes (M00144)
  Succinate dehydrogenase, prokaryotes (M00149)
  Cytochrome bc1 complex respiratory unit (M00151)
  Cytochrome c oxidase, prokaryotes (M00155)
  F-type ATPase, prokaryotes and chloroplasts (M00157)
